A KEGG organism pathway
Organism: Arthrobacter alpinus A3 (Prokaryotes > Bacteria > Actinomycetota > Arthrobacter)
Projected from a reference pathway through KEGG orthologs, so not all of it need apply to this organism.

## Reaction sequence 1 (genes listed for only part of it)
1) Decaprenol phosphate + UDP-N-acetyl-D-glucosamine => GlcNAc-pyrophosphoryldecaprenol. Reaction R12075. No gene is listed for this step.
2) GlcNAc-pyrophosphoryldecaprenol + dTDP-L-rhamnose => Rhamnosyl-N-acetyl-glucosaminyl-decaprenyl diphosphate. Reaction R12077. No gene is listed for this step.
3) Rhamnosyl-N-acetyl-glucosaminyl-decaprenyl diphosphate + UDP-alpha-D-galactofuranose => Glycolipid 3. UDP-alpha-D-galactofuranose + Rhamnosyl-N-acetyl-glucosaminyl-decaprenyl diphosphate <=> UDP + Glycolipid 3 (R12078, EC 2.4.1.287). Catalysed by rhamnopyranosyl-N-acetylglucosaminyl-diphospho-decaprenol beta-1,3/1,4-galactofuranosyltransferase: MB46_10895, MB46_10900.
4) Glycolipid 3 => Glycolipid 4. UDP-alpha-D-galactofuranose + Glycolipid 3 <=> UDP + Glycolipid 4 (R12079, EC 2.4.1.287). Catalysed by rhamnopyranosyl-N-acetylglucosaminyl-diphospho-decaprenol beta-1,3/1,4-galactofuranosyltransferase: MB46_10895, MB46_10900.
5) Glycolipid 4 => Glycolipid 5. UDP-alpha-D-galactofuranose + Glycolipid 4 <=> UDP + Glycolipid 5 (R12080, EC 2.4.1.288). Catalysed by galactofuranosylgalactofuranosylrhamnosyl-N-acetylglucosaminyl-diphospho-decaprenol beta-1,5/1,6-galactofuranosyltransferase: MB46_11550.

This pathway is Arabinogalactan biosynthesis - Mycobacterium - Arthrobacter alpinus A3.
KEGG pathway arw00572
Class: Metabolism > Glycan biosynthesis and metabolism
